MapMan bin: Redox homeostasis > tocopherol biosynthesis > gamma-tocopherol methyltransferase (VTE4/TMT)
Species: Lactuca sativa
Database: MapMan bin assignment (PLAZA 5.0)
Identifier: 10.6.6
Parent bin: Redox homeostasis > tocopherol biosynthesis

Genes assigned to this bin (2):
- Lsat_1_v5_gn_2_104420
- Lsat_1_v5_gn_8_24121
